Organism: Candidatus Nitrosarchaeum limnium SFB1, genome GCA_000204585.1 (Nitrososphaerota); 8 of 12 orthologous groups of one pathway present.

- ArgC, N-acetyl-gamma-glutamylphosphate reductase (COG0002; EC 1.2.1.38): Nlim_1024 (EGG42111.1, 348 aa)
- ArgD, Acetylornithine aminotransferase (COG4992; EC 2.6.1.11;EC 2.6.1.17): Nlim_1026 (EGG42012.1, 391 aa)
- ArgE, Acetylornithine deacetylase (COG0624; EC 3.5.1.16): Nlim_0251 (EGG42826.1, 449 aa), Nlim_1031 (EGG42017.1, 361 aa)
- CarA, Carbamoylphosphate synthase small subunit (COG0505; EC 6.3.5.5): Nlim_0771 (EGG42326.1, 360 aa)
- CarB, Carbamoylphosphate synthase large subunit (COG0458; EC 6.3.5.5): Nlim_0770 (EGG42325.1, 993 aa)
- ArgF, Ornithine carbamoyltransferase (COG0078; EC 2.1.3.3): Nlim_1704 (EGG41412.1, 303 aa)
- ArgG, Argininosuccinate synthase (COG0137; EC 6.3.4.5): Nlim_1021 (EGG42108.1, 399 aa)
- ArgH, Argininosuccinate lyase (COG0165; EC 4.3.2.1): Nlim_1204 (EGG41971.1, 486 aa)
Not found in this genome: ArgA (COG1246), ArgJ (COG1364), ArgB (COG0548), ArgD (COG0160)

Pathway or system: Arginine biosynthesis.
